Flowering under drought stress

Organism: Ostreococcus lucimarinus
Source: Plant Reactome R-OLU-9928785

Inferred computationally, by protein orthology, from the curated rice pathway; names of forms and residue numbers follow that pathway's proteins.

Part of: Responses to stimuli: abiotic stimuli and stresses
Child pathways:
- Severe drought

Participating genes (sub-pathways included) (1): OSTLU_28301